Organism: Paucilactobacillus oligofermentans DSM 15707, genome GCF_900015005.1 (Bacilli); 3 of 14 orthologous groups of one pathway present.

- GlnS, Glutamyl-tRNA synthetase (COG0008; EC 6.1.1.17): LACOL_RS07425 (WP_057889209.1, 495 aa)
- FldA, Protoporphyrinogen IX dehydrogenase (menaquionone) (COG0716; EC 1.3.5.3): LACOL_RS02910 (WP_057889691.1, 150 aa), LACOL_RS03560 (WP_057889575.1, 150 aa), LACOL_RS05600 (WP_057890405.1, 171 aa)
- HemH, Protoheme ferro-lyase (ferrochelatase) (COG0276; EC 4.99.1.1): LACOL_RS05410 (WP_057890440.1, 311 aa)
Not found in this genome: HemA (COG0373), HemL (COG0001), HemB (COG0113), HemC (COG0181), HemD (COG1587), HemE (COG0407), HemF (COG0408), HemN (COG0635), HemY (COG1232), HemJ (COG1981), CysG2 (COG1648)

Pathway or system: Heme biosynthesis.
